MapMan bin: Carbohydrate metabolism > fermentation > acetic acid biosynthesis > alcohol dehydrogenase (ADH)
Species: Solanum lycopersicum
Database: MapMan bin assignment (MapMan store resource 539)
Identifier: 3.11.1.2
Parent bin: Carbohydrate metabolism > fermentation > acetic acid biosynthesis

Genes assigned to this bin (2):
- LOC101261114 (alcohol dehydrogenase 1)
- ADH2 (alcohol dehydrogenase)
